# miR-18-5p (seed AAGGUGC)

Organism: Rattus norvegicus
Source: TargetScanHuman 8.0
Method: default predictions from seed matches in 3' UTRs; a lower score predicts stronger repression; sites lie in this species' sequence aligned to the human 3' UTR, and genes are matched by the human symbol

Members: rno-miR-18a-5p UAAGGUGCAUCUAGUGCAGAUAG

Cumulative weighted context++ score -0.4 or lower (45):
Map3k1, Ubtd2, Cdk19, Ube2g1, Dusp16, Sh3bp4, Rora, Orai3, Fbxo34, Sorbs2, F3, Slc12a6, Kpna6, Atxn1, Fbxl3, Zbtb47, Esr1, Wbp2, Gpr37, Zfp62, Runx1, Hif1a, Psd3, Vma21, Zfp36l1,
Rell2, RPL17-C18orf32, Fchsd2, Zfp367, Kcnd3, Crebl2, Add3, Tmem170b, Mylk, Etv6, Gigyf1, Irf2, Smap2, Hmbox1, Btg3, Xylt2, Map7d1, Rab5c, Eri1, Tor1b

Score from -0.4 to -0.2 (83):
- Aebp2 (AE binding protein 2)
- Alcam (activated leukocyte cell adhesion molecule)
- Ankrd13c (ankyrin repeat domain 13C)
- Asxl2 (ASXL transcriptional regulator 2)
- Atxn1l (ataxin 1 like)
- Atxn2l (ataxin 2-like)
- Atxn7l1 (ataxin 7-like 1)
- Bbx (BBX high mobility group box domain containing)
- Bend3 (BEN domain containing 3)
- Bhlhe22 (basic helix-loop-helix family, member e22)
- Brwd3 (bromodomain and WD repeat domain containing 3)
- C18orf32
- Cacnb3 (calcium voltage-gated channel auxiliary subunit beta 3)
- Cadm2 (cell adhesion molecule 2)
- Camkk2 (calcium/calmodulin-dependent protein kinase kinase 2)
- Ccn2 (cellular communication network factor 2)
- Cdc42 (cell division cycle 42)
- Clip3 (CAP-GLY domain containing linker protein 3)
- Cnr1 (cannabinoid receptor 1)
- Crim1 (cysteine rich transmembrane BMP regulator 1)
- Csrnp3 (cysteine and serine rich nuclear protein 3)
- Ctdspl (CTD small phosphatase like)
- Dip2c (Dip2 acetate--CoA ligase C)
- Dmxl2 (Dmx-like 2)
- Ehmt1 (euchromatic histone lysine methyltransferase 1)
- Enc1 (ectodermal-neural cortex 1)
- Fer (FER tyrosine kinase)
- Foxh1 (forkhead box H1)
- Frs2 (fibroblast growth factor receptor substrate 2)
- Fryl (FRY like transcription coactivator)
- Hcfc2 (host cell factor C2)
- Hsf2 (heat shock transcription factor 2)
- Igf1 (insulin-like growth factor 1)
- Igf2bp2 (insulin-like growth factor 2 mRNA binding protein 2)
- Ino80d (INO80 complex subunit D)
- Kcnh7 (potassium voltage-gated channel subfamily H member 7)
- Kdm2a (lysine demethylase 2A)
- Kdm5b (lysine demethylase 5B)
- Kit (KIT proto-oncogene receptor tyrosine kinase)
- Lif (LIF, interleukin 6 family cytokine)
- Mapk4 (mitogen-activated protein kinase 4)
- Mdga1 (MAM domain containing glycosylphosphatidylinositol anchor 1)
- Mesp1 (mesoderm posterior bHLH transcription factor 1)
- Mtf1 (metal-regulatory transcription factor 1)
- Myo1c (myosin 1C)
- Nacc1 (nucleus accumbens associated 1)
- Ncoa1 (nuclear receptor coactivator 1)
- Nedd9 (neural precursor cell expressed, developmentally down-regulated 9)
- Nr3c1 (nuclear receptor subfamily 3, group C, member 1)
- Nup58 (nucleoporin 58)
- Nxt2 (nuclear transport factor 2-like export factor 2)
- Olfml2b (olfactomedin-like 2B)
- Patj (PATJ, crumbs cell polarity complex component)
- Phf2 (PHD finger protein 2)
- Prdm6 (PR/SET domain 6)
- Prkacb (protein kinase cAMP-activated catalytic subunit beta)
- Ptgfrn (prostaglandin F2 receptor inhibitor)
- Ptp4a3 (protein tyrosine phosphatase 4A3)
- Rab11fip2 (RAB11 family interacting protein 2)
- Rabgap1 (RAB GTPase activating protein 1)
- Rnf146 (ring finger protein 146)
- Senp5 (SUMO specific peptidase 5)
- Six3 (SIX homeobox 3)
- Smad2 (SMAD family member 2)
- Smarcc2 (SWI/SNF related BAF chromatin remodeling complex subunit C2)
- Socs5 (suppressor of cytokine signaling 5)
- Stk4 (serine/threonine kinase 4)
- Suco (SUN domain containing ossification factor)
- Syncrip (synaptotagmin binding, cytoplasmic RNA interacting protein)
- Synpo2 (synaptopodin 2)
- Thbs1 (thrombospondin 1)
- Tmod3 (tropomodulin 3)
- Tnfaip3 (TNF alpha induced protein 3)
- Trappc10 (trafficking protein particle complex subunit 10)
- Trib2 (tribbles pseudokinase 2)
- Trim2 (tripartite motif-containing 2)
- Triobp (TRIO and F-actin binding protein)
- Tshz3 (teashirt zinc finger homeobox 3)
- Ube2z (ubiquitin-conjugating enzyme E2Z)
- Usp24 (ubiquitin specific peptidase 24)
- Zbtb4 (zinc finger and BTB domain containing 4)
- ZFP69B
- Zfp704 (zinc finger protein 704)

Score weaker than -0.2, or not scored (93):
AC140061.12 Adat2 Amigo1 Ankrd50 Ankrd52 ARHGAP19-SLIT1 Atp8a1 Bmp2k C14orf166 C1orf21 C5orf30 Camk2n1 Cbx5 Ccdc171 Ccdc88a Cdh6 Cep85l Chrm3 Cimip2b Clcc1 Dab1 Dock4 Dpp10 Epb41l1 Epha7
Fam216b Fubp1 Gab2 Gclc GDF5OS Gins2 Hcn4 Hmgcs1 Isl2 Kcna1 Kctd16 Klhl15 Klhl20 Lancl3 Lat Lin28a Lpp Lsm14b Mef2d Mideas Mnat1 Naa50 Nav1 Nfat5 Notch2
Nr1h2 Nrep Nrg2 Nufip2 Onecut1 Papln Pde4d Pdzd2 Phc3 Phf19 Plxnc1 Pnisr Pou2f1 Ppp6c Psme3ip1 Ptpmt1 Purb Rasa2 Rlim Robo2 Sar1a Satb1 Sik3 Sim2 Slc35a3
Son Sox6 Tenm3 Tenm4 Tex2 Thrb Timcc Tnrc6b Trappc8 Trpc4 Uhmk1 Vstm4 Wnt9a Ypel5 Zbtb20 Zbtb44 Zfp618 ZNF207
